CDP-diacylglycerol biosynthesis in Nocardioides eburneiflavus

Class: Phospholipid metabolism. Proteins placed by automatic annotation (unreviewed entries).

Sub-pathway: CDP-diacylglycerol from sn-glycerol 3-phosphate
Step 3 of 3: phosphatidate cytidylyltransferase (EC 2.7.7.41). Genes: EXE59_21640 (A0A4Z1CEG9)
  a 1,2-diacyl-sn-glycero-3-phosphate + CTP + H(+) = a CDP-1,2-diacyl-sn-glycerol + diphosphate [RHEA:16229]
